EMBL GEMs Nocardia jejuensis NBRC 103114: Polyprenyl Metabolism
Organism: Nocardia jejuensis NBRC 103114
4 reactions and 1 gene.
The model file names no subsystems; reactions are grouped by the subsystem or pathway that their identifiers have in BiGG, VMH, KEGG or MetaCyc, so a group may be only a fragment of its pathway.

reaction | equation | compartment | EC | gene rule | PMID
DCPDPS | Farnesyl diphosphate + 7 Isopentenyl diphosphate → 7 Diphosphate + (E,E,E,E,E,E,E,Z,Z) Decaprenyl diphosphate | cytosol | - | - | -
UDPDPS2 | Isopentenyl diphosphate + (E,E,E,E,E,E,E,Z,Z) Decaprenyl diphosphate → Diphosphate + Undecaprenyl diphosphate | cytosol | - | WP_067697213.1 | -
Decaprenyl synthase | Farnesyl diphosphate + 7 Isopentenyl diphosphate → 7 Diphosphate + All trans Decaprenyl diphosphate | cytosol | 2.5.1.91 | - | -
Undecaprenyl-diphosphate synthase | Isopentenyl diphosphate + All trans Decaprenyl diphosphate → Diphosphate + Undecaprenyl diphosphate | cytosol | - | WP_067697213.1 | -